Heme O biosynthesis in Spirosoma rhododendri

Class: Porphyrin-containing compound metabolism. Proteins placed by automatic annotation (unreviewed entries).

Sub-pathway: heme O from protoheme
Step 1 of 1: heme o synthase (EC 2.5.1.141). Genes: cyoE (HH216_06575, A0A7L5DKS6)
  heme b + (2E,6E)-farnesyl diphosphate + H2O = Fe(II)-heme o + diphosphate [RHEA:28070]
